A KEGG organism pathway
Organism: Pseudomonas quebecensis (Prokaryotes > Bacteria > other Gammaproteobacteria > Pseudomonas)
Genes are placed on KEGG's reference pathway by orthology. The organism may not use every step.
Only part of this genome's gene assignments is listed here.

Reaction sequence 1 (genes listed for only part of it)
(1) Sulfate <=> Adenylyl sulfate. ATP + Sulfate <=> Diphosphate + Adenylyl sulfate (R00529, EC 2.7.7.4). Catalysed by bifunctional enzyme CysN/CysC: cysN (OSC50_20560); sulfate adenylyltransferase subunit 2: cysD (OSC50_20570).
(2) Adenylyl sulfate => 3'-Phosphoadenylyl sulfate. ATP + Adenylyl sulfate <=> ADP + 3'-Phosphoadenylyl sulfate (R00509, EC 2.7.1.25). Catalysed by bifunctional enzyme CysN/CysC: cysN.
(3) 3'-Phosphoadenylyl sulfate => Sulfite. Thioredoxin + 3'-Phosphoadenylyl sulfate <=> Thioredoxin disulfide + Sulfite + Adenosine 3',5'-bisphosphate (R02021, EC 1.8.4.8). Catalysed by phosphoadenosine phosphosulfate reductase: OSC50_05860.
(4) Sulfite <=> Hydrogen sulfide. Reaction R00858 or R00859.

Further reactions
  3-(Methylthio)propanoyl-CoA => 3-(Methylthio)acryloyl-CoA. 3-(Methylthio)propanoyl-CoA + Acceptor <=> 3-(Methylthio)acryloyl-CoA + Reduced acceptor (R11130, EC 1.3.99.41). Catalysed by 3-(methylsulfanyl)propanoyl-CoA dehydrogenase: OSC50_01225, OSC50_01240.
  O-Acetyl-L-serine + Hydrogen sulfide => L-Cysteine. O-Acetyl-L-serine + Hydrogen sulfide <=> L-Cysteine + Acetate (R00897, EC 2.5.1.47). Catalysed by cysteine synthase: OSC50_05940, OSC50_17765.
  3'-Phosphoadenylyl sulfate => Adenylyl sulfate. 3'-Phosphoadenylyl sulfate + H2O <=> Adenylyl sulfate + Orthophosphate (R00508, EC 3.1.3.7). Catalysed by 3'(2'), 5'-bisphosphate nucleotidase: cysQ (OSC50_23340).
  Thiosulfate => Sulfite. Thiosulfate + Cyanide ion <=> Sulfite + Thiocyanate (R01931, EC 2.8.1.1). Catalysed by thiosulfate sulfurtransferase: glpE (OSC50_01430).
  Taurine => Sulfite. Taurine + 2-Oxoglutarate + Oxygen <=> Sulfite + Aminoacetaldehyde + Succinate + CO2 (R05320, EC 1.14.11.17). Catalysed by taurine dioxygenase: tauD (OSC50_23495).
  Alkanesulfonate => Sulfite. Alkanesulfonate + Reduced FMN + Oxygen <=> Aldehyde + FMN + Sulfite + H2O (R07210, EC 1.14.14.5). Catalysed by FMN reductase: msuE (OSC50_15220), ssuE (OSC50_25970); alkanesulfonate monooxygenase: ssuD (OSC50_15225), ssuD (OSC50_25980).
  Dimethyl sulfone => Methanesulfonic acid. Dimethyl sulfone + 2 Reduced FMN + 2 Oxygen <=> Methanesulfonic acid + Formaldehyde + 2 FMN + 2 H2O (R10203, EC 1.14.14.35). Catalysed by dimethylsulfone monooxygenase: sfnG (OSC50_13280).
  Methanesulfonic acid => Sulfite. Methanesulfonic acid + Reduced FMN + Oxygen <=> FMN + Sulfite + H2O + Formaldehyde (R10206, EC 1.14.14.34, 1.14.14.5). Catalysed by FMN reductase: msuE, ssuE; alkanesulfonate monooxygenase: ssuD.

Other genes on the map
  cysT (OSC50_23685): sulfate/thiosulfate transport system permease protein [K02046]
  tauB (OSC50_23485): taurine transport system ATP-binding protein [K10831; EC 7.6.2.7]
  tauA (OSC50_23480): taurine transport system substrate-binding protein [K15551]
  tauC (OSC50_23490): taurine ABC transporter permease TauC [K15552]
  OSC50_23690: sulfate ABC transporter substrate-binding protein [K23163]

This pathway is Sulfur metabolism - Pseudomonas quebecensis.
KEGG pathway pqe00920
Class: Metabolism > Energy metabolism

Modules complete in this genome
  Cysteine biosynthesis, serine => cysteine (M00021)
  Assimilatory sulfate reduction, sulfate => H2S (M00176)
